# Chloroalkane and chloroalkene degradation - Leptotrichia shahii
KEGG pathway lsz00625
Organism: Leptotrichia shahii (Prokaryotes > Bacteria > Fusobacteriota > Leptotrichia)
Projected from a reference pathway through KEGG orthologs, so not all of it need apply to this organism.
Class: Metabolism > Xenobiotics biodegradation and metabolism

## Reactions
  Chloroacetic acid => Glycolate. Chloroacetic acid + H2O <=> Glycolate + Hydrochloric acid (R05287, EC 3.8.1.2). Catalysed by 2-haloacid dehalogenase: JCM16776_0450.
  trans-3-Chloro-2-propene-1-ol => trans-3-Chloroallyl aldehyde. trans-3-Chloro-2-propene-1-ol + NAD+ <=> trans-3-Chloroallyl aldehyde + NADH + H+ (R05233, EC 1.1.1.1). Catalysed by acetaldehyde dehydrogenase / alcohol dehydrogenase: JCM16776_1554; alcohol dehydrogenase, propanol-preferring: JCM16776_0580.
  cis-3-Chloro-2-propene-1-ol => cis-3-Chloroallyl aldehyde. cis-3-Chloro-2-propene-1-ol + NAD+ <=> cis-3-Chloroallyl aldehyde + NADH + H+ (R05234, EC 1.1.1.1). Catalysed by acetaldehyde dehydrogenase / alcohol dehydrogenase: JCM16776_1554; alcohol dehydrogenase, propanol-preferring: JCM16776_0580.
